Organism: Microbacterium lacticum. Proteins placed by automatic annotation (unreviewed entries).

Sub-pathway: L-leucine from 3-methyl-2-oxobutanoate
Step 1 of 4: 2-isopropylmalate synthase (EC 2.3.3.13). Genes: leuA (FHX68_0472, A0A4Y3UJH6)
  3-methyl-2-oxobutanoate + acetyl-CoA + H2O = (2S)-2-isopropylmalate + CoA + H(+) [RHEA:21524]
Step 2 of 4: 3-isopropylmalate dehydratase (EC 4.2.1.33). Genes: leuC (FHX68_0288, A0A4Y3UP43), leuD (FHX68_0289, A0A4Y3UP81)
  (2R,3S)-3-isopropylmalate = (2S)-2-isopropylmalate [RHEA:32287]
Step 3 of 4: 3-isopropylmalate dehydrogenase (EC 1.1.1.85). Genes: leuB (FHX68_0800, A0A4Y3UIU6)
  (2R,3S)-3-isopropylmalate + NAD(+) = 4-methyl-2-oxopentanoate + CO2 + NADH [RHEA:32271]
Step 4 of 4: branched-chain-amino-acid transaminase (EC 2.6.1.42). Genes: FHX68_0799 (A0A4Y3UIF9)
  L-isoleucine + 2-oxoglutarate = (S)-3-methyl-2-oxopentanoate + L-glutamate [RHEA:24801]
  L-leucine + 2-oxoglutarate = 4-methyl-2-oxopentanoate + L-glutamate [RHEA:18321]
  L-valine + 2-oxoglutarate = 3-methyl-2-oxobutanoate + L-glutamate [RHEA:24813]

Pathway: L-leucine biosynthesis (amino-acid biosynthesis) in Microbacterium lacticum.
